TMEM120A
Organism: Homo sapiens
Evidence: text mining, prediction, high-throughput screens or automatic expansion of pathway diagrams; not curated as such by hand
Identifier: Q9BXJ8
Protein name: Transmembrane protein 120A

Text-mined or predicted regulation:
ZNF263 (Zinc finger protein 263) regulates transcription of TMEM120A [PAZAR, DoRothEA confidence D; PMID 19887448]
Transcription factors without a cited paper, each regulates transcription of TMEM120A: CEBPA, CTCF, E2F4, EGR1, ESR1, ETS1, FOS, HNF4A, STAT1, TFAP2C [PAZAR, DoRothEA confidence D]; STAT2, TEAD2, THAP1 [ReMap, DoRothEA confidence D]; TAL1 [ENCODE-proximal]